Glycine, serine and threonine metabolism in Amycolatopsis jejuensis NRRL B 24427
Subsystem of EMBL GEMs Amycolatopsis jejuensis NRRL B 24427, a genome-scale metabolic model of Amycolatopsis jejuensis NRRL B 24427. It holds 4 reactions and 10 genes.
The model file names no subsystems; reactions are grouped by the subsystem or pathway that their identifiers have in BiGG, VMH, KEGG or MetaCyc, so a group may be only a fragment of its pathway.

reaction | equation | compartment | EC | gene rule | PMID
Betaine-aldehyde dehydrogenase | Betaine aldehyde + H2O + NAD+ => Glycine betaine + 2 H+ + NADH | cytosol | 1.2.1.8 | WP_033291590.1 or WP_033291958.1 or WP_033295668.1 | -
Glycine-cleavage complex | Glycine + H+ + Lipoylprotein => CO2 + S Aminomethyldihydrolipoylprotein | cytosol | 1.4.4.2 | WP_033295286.1 | -
2-Oxobutanoate dehydrogenase, cytosolic | 2-Oxobutanoate + CoA + NAD+ => CO2 + NADH + Propanoyl-CoA | cytosol | - | WP_033287642.1 and WP_033287882.1 and WP_033287883.1 and WP_033288843.1 | -
SER AL | L-Serine => H+ + Pyruvate + Ammonia | cytosol | 4.3.1.19 | WP_033289056.1 or WP_033291461.1 | -

Genes: WP_033291590.1, WP_033291958.1, WP_033295668.1, WP_033295286.1, WP_033287642.1, WP_033287882.1, WP_033287883.1, WP_033288843.1, WP_033289056.1, WP_033291461.1